Phosphatidylglycerol biosynthesis in Leptothrix cholodnii SP-6

Class: Phospholipid metabolism. Proteins placed by automatic annotation (unreviewed entries).

Sub-pathway: phosphatidylglycerol from CDP-diacylglycerol
Step 2 of 2: phosphatidylglycerophosphatase (EC 3.1.3.27). Genes: Lcho_3920 (B1Y7M6)
  a 1,2-diacyl-sn-glycero-3-phospho-(1'-sn-glycero-3'-phosphate) + H2O = a 1,2-diacyl-sn-glycero-3-phospho-(1'-sn-glycerol) + phosphate [RHEA:33751]
